Regulon: Manes.05G044500 targets
Species: Manihot esculenta
Database: PlantRegMap
Method: promoter motif matches that lie in conserved elements or pass the FunTFBS conservation filter

Targets with a functional binding site (FunTFBS) (24):
Manes.15G073000 Manes.05G094000 Manes.02G226300 Manes.04G162200 Manes.13G076000 Manes.11G143800 Manes.06G055300 Manes.03G206300 Manes.09G005900 Manes.12G156300 Manes.14G090200 Manes.05G153200 Manes.11G061200 Manes.01G073900 Manes.06G168700 Manes.15G048700 Manes.09G147300 Manes.09G042100 Manes.02G197600 Manes.17G020800 Manes.06G126300 Manes.04G006600 Manes.10G076300 Manes.12G089700

Targets with a motif in a conserved element (366):
Manes.01G012500 Manes.01G050900 Manes.01G053500 Manes.01G054400 Manes.01G057700 Manes.01G076300 Manes.01G081400 Manes.01G082600 Manes.01G084300 Manes.01G104700 Manes.01G142600 Manes.01G142800 Manes.01G142900 Manes.01G165100 Manes.01G168400 Manes.01G180500 Manes.01G186100 Manes.01G193100 Manes.01G201700 Manes.01G208100 Manes.01G210600 Manes.01G219200 Manes.01G221100 Manes.01G224300 Manes.01G224600
Manes.01G224800 Manes.01G224900 Manes.01G231300 Manes.01G232400 Manes.01G239900 Manes.01G246300 Manes.01G262300 Manes.01G263400 Manes.01G263900 Manes.01G267600 Manes.02G004800 Manes.02G005500 Manes.02G005600 Manes.02G007000 Manes.02G009300 Manes.02G015100 Manes.02G016200 Manes.02G016400 Manes.02G016600 Manes.02G021700 Manes.02G035700 Manes.02G045500 Manes.02G051000 Manes.02G062300 Manes.02G063000
Manes.02G096300 Manes.02G097600 Manes.02G100100 Manes.02G106600 Manes.02G120700 Manes.02G120900 Manes.02G127700 Manes.02G149000 Manes.02G151000 Manes.02G151700 Manes.02G158400 Manes.02G158700 Manes.02G158900 Manes.02G159600 Manes.02G159800 Manes.02G163700 Manes.02G174900 Manes.02G191100 Manes.02G198800 Manes.03G004500 Manes.03G028000 Manes.03G031900 Manes.03G042100 Manes.03G048200 Manes.03G052700
Manes.03G055400 Manes.03G057000 Manes.03G058900 Manes.03G060500 Manes.03G063500 Manes.03G065400 Manes.03G070600 Manes.03G072500 Manes.03G090100 Manes.03G091700 Manes.03G123400 Manes.03G124400 Manes.03G124500 Manes.03G126800 Manes.03G141500 Manes.03G152600 Manes.03G172800 Manes.03G177200 Manes.03G178700 Manes.03G184700 Manes.03G187300 Manes.03G195800 Manes.03G197500 Manes.04G003100 Manes.04G006100
Manes.04G011400 Manes.04G022300 Manes.04G031500 Manes.04G060100 Manes.04G060800 Manes.04G061800 Manes.04G067900 Manes.04G073300 Manes.04G090700 Manes.04G093900 Manes.04G101300 Manes.04G101400 Manes.04G117200 Manes.04G133500 Manes.04G136300 Manes.04G143200 Manes.04G152300 Manes.04G152400 Manes.04G157000 Manes.05G010700 Manes.05G023200 Manes.05G028300 Manes.05G028500 Manes.05G043100 Manes.05G044300
Manes.05G044600 Manes.05G047400 Manes.05G048200 Manes.05G058000 Manes.05G061600 Manes.05G077100 Manes.05G082700 Manes.05G101000 Manes.05G117600 Manes.05G118800 Manes.05G125000 Manes.05G133400 Manes.05G146600 Manes.05G150100 Manes.05G152500 Manes.05G159000 Manes.05G170900 Manes.05G177700 Manes.05G188400 Manes.05G188500 Manes.05G188600 Manes.05G188900 Manes.05G190600 Manes.06G025200 Manes.06G025500
Manes.06G028600 Manes.06G031800 Manes.06G041700 Manes.06G050300 Manes.06G068500 Manes.06G082600 Manes.06G086000 Manes.06G089800 Manes.06G097100 Manes.06G101100 Manes.06G110700 Manes.06G122900 Manes.06G123700 Manes.06G126600 Manes.06G133400 Manes.06G135700 Manes.06G136600 Manes.06G141500 Manes.06G146300 Manes.06G146800 Manes.06G147200 Manes.06G148700 Manes.06G152400 Manes.06G154200 Manes.06G155200
Manes.06G161300 Manes.06G170300 Manes.07G024900 Manes.07G028200 Manes.07G055600 Manes.07G058200 Manes.07G066200 Manes.07G073400 Manes.07G089700 Manes.07G106700 Manes.07G135200 Manes.07G137300 Manes.07G141300 Manes.08G014500 Manes.08G020200 Manes.08G022700 Manes.08G051300 Manes.08G059400 Manes.08G077300 Manes.08G082300 Manes.08G094800 Manes.08G096900 Manes.08G107100 Manes.08G134000 Manes.08G147500
Manes.09G035100 Manes.09G090700 Manes.09G121200 Manes.09G123500 Manes.09G124800 Manes.09G133300 Manes.09G141200 Manes.09G149800 Manes.09G150700 Manes.10G010300 Manes.10G020200 Manes.10G021100 Manes.10G025000 Manes.10G030800 Manes.10G034900 Manes.10G035000 Manes.10G052900 Manes.10G073400 Manes.10G074400 Manes.10G115400 Manes.10G141300 Manes.10G144600 Manes.10G150400 Manes.10G151000 Manes.10G151100
Manes.10G151700 Manes.11G005700 Manes.11G009600 Manes.11G012000 Manes.11G019200 Manes.11G021800 Manes.11G022900 Manes.11G049800 Manes.11G053600 Manes.11G058700 Manes.11G067600 Manes.11G152700 Manes.11G162100 Manes.12G013600 Manes.12G014900 Manes.12G026300 Manes.12G038200 Manes.12G041500 Manes.12G051000 Manes.12G051100 Manes.12G052100 Manes.12G052200 Manes.12G054500 Manes.12G057600 Manes.12G064600
Manes.12G074700 Manes.12G076500 Manes.12G078800 Manes.12G078900 Manes.12G091800 Manes.12G097600 Manes.12G108500 Manes.12G117700 Manes.13G009000 Manes.13G013300 Manes.13G017600 Manes.13G027000 Manes.13G040500 Manes.13G041000 Manes.13G047200 Manes.13G049500 Manes.13G052300 Manes.13G057500 Manes.13G060000 Manes.13G060500 Manes.13G062400 Manes.13G066800 Manes.13G067200 Manes.13G068900 Manes.13G070100
Manes.13G089100 Manes.13G098200 Manes.13G100600 Manes.13G122900 Manes.13G132200 Manes.13G142400 Manes.13G147700 Manes.13G150400 Manes.14G002300 Manes.14G010000 Manes.14G017400 Manes.14G019300 Manes.14G019400 Manes.14G028800 Manes.14G030600 Manes.14G037700 Manes.14G045900 Manes.14G062200 Manes.14G071700 Manes.14G073200 Manes.14G106300 Manes.14G116200 Manes.14G141900 Manes.14G153000 Manes.14G157400
Manes.14G162200 Manes.14G168600 Manes.15G002700 Manes.15G014200 Manes.15G021700 Manes.15G028200 Manes.15G033200 Manes.15G034600 Manes.15G035500 Manes.15G038100 Manes.15G077100 Manes.15G095400 Manes.15G097400 Manes.15G114000 Manes.15G127000 Manes.15G143400 Manes.15G144100 Manes.15G160100 Manes.15G163300 Manes.15G182500 Manes.15G184200 Manes.16G030500 Manes.16G033300 Manes.16G033400 Manes.16G041800
Manes.16G045000 Manes.16G049200 Manes.16G057700 Manes.16G068600 Manes.16G084900 Manes.16G105800 Manes.16G115300 Manes.16G115600 Manes.16G127000 Manes.16G134800 Manes.16G137500 Manes.17G039400 Manes.17G040500 Manes.17G040900 Manes.17G050300 Manes.17G058100 Manes.17G062700 Manes.17G076200 Manes.17G078600 Manes.17G081400 Manes.17G081500 Manes.17G105600 Manes.17G109100 Manes.17G112100 Manes.17G123100
Manes.18G009200 Manes.18G015400 Manes.18G018200 Manes.18G026900 Manes.18G036600 Manes.18G057300 Manes.18G070000 Manes.18G073400 Manes.18G097200 Manes.S013900 Manes.S022500 Manes.S022900 Manes.S051800 Manes.S090200 Manes.S092400 Manes.S092600
